Organism: Pantoea cypripedii. Proteins placed by automatic annotation (unreviewed entries).

Member: enoyl-[acyl-carrier-protein] reductase (NADH) (EC 1.3.1.9). Genes: HA50_10390 (A0A1X1EUQ7)
  a 2,3-saturated acyl-[ACP] + NAD(+) = a (2E)-enoyl-[ACP] + NADH + H(+) [RHEA:10240]
Member: beta-ketoacyl-[acyl-carrier-protein] synthase III (EC 2.3.1.180). Genes: fabH (HA50_07700, A0A1X1ETN6)
  malonyl-[ACP] + acetyl-CoA + H(+) = 3-oxobutanoyl-[ACP] + CO2 + CoA [RHEA:12080]
Member: 3-hydroxyacyl-[acyl-carrier-protein] dehydratase (EC 4.2.1.59); trans-2-decenoyl-[acyl-carrier-protein] isomerase (EC 5.3.3.14). Genes: fabA (HA50_06840, A0A1X1EST6)
  a (3R)-hydroxyacyl-[ACP] = a (2E)-enoyl-[ACP] + H2O [RHEA:13097]
  (3R)-hydroxydecanoyl-[ACP] = (2E)-decenoyl-[ACP] + H2O [RHEA:41860]
  (2E)-decenoyl-[ACP] = (3Z)-decenoyl-[ACP] [RHEA:23568]
Member: 3-oxoacyl-[acyl-carrier-protein] reductase (EC 1.1.1.100). Genes: fabG (HA50_07710, A0A1X1ETA1)
  a (3R)-hydroxyacyl-[ACP] + NADP(+) = a 3-oxoacyl-[ACP] + NADPH + H(+) [RHEA:17397]
Member: beta-ketoacyl-[acyl-carrier-protein] synthase I (EC 2.3.1.41). Genes: HA50_13620 (A0A1X1EX31)
  a fatty acyl-[ACP] + malonyl-[ACP] + H(+) = a 3-oxoacyl-[ACP] + holo-[ACP] + CO2 [RHEA:22836]
  (3Z)-decenoyl-[ACP] + malonyl-[ACP] + H(+) = 3-oxo-(5Z)-dodecenoyl-[ACP] + holo-[ACP] + CO2 [RHEA:54940]
Member: beta-ketoacyl-[acyl-carrier-protein] synthase I (EC 2.3.1.41); beta-ketoacyl-[acyl-carrier-protein] synthase II (EC 2.3.1.179). Genes: HA50_30035 (A0A1X1EH00), HA50_07720 (A0A1X1ET99)
  a fatty acyl-[ACP] + malonyl-[ACP] + H(+) = a 3-oxoacyl-[ACP] + holo-[ACP] + CO2 [RHEA:22836]
  (9Z)-hexadecenoyl-[ACP] + malonyl-[ACP] + H(+) = 3-oxo-(11Z)-octadecenoyl-[ACP] + holo-[ACP] + CO2 [RHEA:55040]
Member: [acyl-carrier-protein] S-malonyltransferase (EC 2.3.1.39). Genes: HA50_29855 (A0A1X1EGQ5), HA50_07705 (A0A1X1ETX7)
  holo-[ACP] + malonyl-CoA = malonyl-[ACP] + CoA [RHEA:41792]
Other members. Genes: HA50_07455 (A0A1X1ET97), acpP (HA50_07715, A0A1X1ETF1), HA50_18455 (A0A1X1EYX5), HA50_07470 (A0A1X1F0C3)

Pathway: fatty acid biosynthesis (lipid metabolism) in Pantoea cypripedii.
